Organism: Mycolicibacterium fluoranthenivorans. Proteins placed by automatic annotation (unreviewed entries).

Sub-pathway: chorismate from D-erythrose 4-phosphate and phosphoenolpyruvate
Step 1 of 7: 3-deoxy-7-phosphoheptulonate synthase (EC 2.5.1.54). Genes: FHU31_004483 (A0A7X5U361)
  D-erythrose 4-phosphate + phosphoenolpyruvate + H2O = 7-phospho-2-dehydro-3-deoxy-D-arabino-heptonate + phosphate [RHEA:14717]
Step 2 of 7: 3-dehydroquinate synthase (EC 4.2.3.4). Genes: aroB (FHU31_002830, A0A7G8P7B1)
  7-phospho-2-dehydro-3-deoxy-D-arabino-heptonate = 3-dehydroquinate + phosphate [RHEA:21968]
Step 3 of 7: 3-dehydroquinate dehydratase (EC 4.2.1.10). Genes: aroQ (FHU31_001800, A0A7X5ZC98)
  3-dehydroquinate = 3-dehydroshikimate + H2O [RHEA:21096]
Step 4 of 7: shikimate dehydrogenase (NADP(+)) (EC 1.1.1.25). Genes: FHU31_001797 (A0A7X5ZC95)
  shikimate + NADP(+) = 3-dehydroshikimate + NADPH + H(+) [RHEA:17737]
Step 5 of 7: shikimate kinase (EC 2.7.1.71). Genes: aroK (FHU31_002829, A0A1G4X1M3)
  shikimate + ATP = 3-phosphoshikimate + ADP + H(+) [RHEA:13121]
Step 6 of 7: 3-phosphoshikimate 1-carboxyvinyltransferase (EC 2.5.1.19). Genes: aroA (FHU31_001764, A0A7X5TXY3)
  3-phosphoshikimate + phosphoenolpyruvate = 5-O-(1-carboxyvinyl)-3-phosphoshikimate + phosphate [RHEA:21256]
Step 7 of 7: chorismate synthase (EC 4.2.3.5). Genes: aroC (FHU31_002828, A0A7X5U005)
  5-O-(1-carboxyvinyl)-3-phosphoshikimate = chorismate + phosphate [RHEA:21020]

Pathway: chorismate biosynthesis (metabolic intermediate biosynthesis) in Mycolicibacterium fluoranthenivorans.
